PHAs Metabolism in Paenibacillus rhizosphaerae FSL R5 0378
Subsystem of EMBL GEMs Paenibacillus rhizosphaerae FSL R5 0378, a genome-scale metabolic model of Paenibacillus rhizosphaerae FSL R5 0378. It holds 8 reactions and 1 gene.
The model file names no subsystems; reactions are grouped by the subsystem or pathway that their identifiers have in BiGG, VMH, KEGG or MetaCyc, so a group may be only a fragment of its pathway.

1. 3 Hydroxyacyl ACPCoA Transacylase
   (R)-3-Hydroxydodecanoyl-[acyl-carrier protein] + Coenzyme A ⇌ Acyl carrier protein + (R)-3-Hydroxydodecanoyl-CoA  (cytosol)

2. 3 Hydroxyacyl ACPCoA Transacylase
   (R)-3-Hydroxytetradecanoyl-[acyl-carrier protein] + Coenzyme A ⇌ Acyl carrier protein + (R)-3-hydroxytetradecanoyl-coa  (cytosol)

3. 3 Hydroxyacyl ACPCoA Transacylase
   (R)-3-Hydroxyhexanoyl-[acyl-carrier protein] + Coenzyme A ⇌ Acyl carrier protein + (R)-Hydroxyhexanoyl-CoA  (cytosol)

4. 3 Hydroxyacyl ACPCoA Transacylase
   (R)-3-Hydroxyoctanoyl-[acyl-carrier protein] + Coenzyme A ⇌ Acyl carrier protein + (R)-Hydroxyoctanoyl-CoA  (cytosol)

5. 3R  3 Hydroxyacyl CoANADP oxidoreductase, EC 1.1.1.36
   3-Oxooctanoyl-CoA + H+ + Nicotinamide adenine dinucleotide phosphate - reduced ⇌ Nicotinamide adenine dinucleotide phosphate + (R)-Hydroxyoctanoyl-CoA  (cytosol)
   Genes: WP_076175663.1

6. 3R  3 Hydroxyacyl CoANADP oxidoreductase, EC 1.1.1.36
   3-Oxohexanoyl-CoA + H+ + Nicotinamide adenine dinucleotide phosphate - reduced ⇌ Nicotinamide adenine dinucleotide phosphate + (R)-Hydroxyhexanoyl-CoA  (cytosol)
   Genes: WP_076175663.1

7. 3R  3 Hydroxyacyl CoANADP oxidoreductase, EC 1.1.1.36
   3-Oxotetradecanoyl-CoA + H+ + Nicotinamide adenine dinucleotide phosphate - reduced ⇌ Nicotinamide adenine dinucleotide phosphate + (R)-3-hydroxytetradecanoyl-coa  (cytosol)
   Genes: WP_076175663.1

8. R  Hydroxyacyl CoANADP oxidoreductase
   3-Oxododecanoyl-CoA + H+ + Nicotinamide adenine dinucleotide phosphate - reduced ⇌ Nicotinamide adenine dinucleotide phosphate + (R)-3-Hydroxydodecanoyl-CoA  (cytosol)
   Genes: WP_076175663.1